Pathway: Vancomycin resistance - Candidatus Electrothrix sp. GW3-4
KEGG pathway elgw01502
Organism: Candidatus Electrothrix sp. GW3-4 (Prokaryotes > Bacteria > Thermodesulfobacteriota > Electrothrix)
Genes are placed on KEGG's reference pathway by orthology. The organism may not use every step.
Only part of this genome's gene assignments is listed here.
Class: Human Diseases > Drug resistance: antimicrobial

Genes
  mraY (WGN25_20250): phospho-N-acetylmuramoyl-pentapeptide-transferase [K01000; EC 2.7.8.13]
  alr (WGN25_17995): alanine racemase [K01775; EC 5.1.1.1]
  murG (WGN25_17030): UDP-N-acetylglucosamine--N-acetylmuramyl-(pentapeptide) pyrophosphoryl-undecaprenol N-acetylglucosamine transferase [K02563; EC 2.4.1.227]
